Phenylacetate degradation in Streptomyces klenkii

Class: Aromatic compound metabolism. Proteins placed by automatic annotation (unreviewed entries).

Member: phenylacetate--CoA ligase (EC 6.2.1.30). Genes: paaF (D7231_22205, A0A3B0B8M0)
  2-phenylacetate + ATP + CoA = phenylacetyl-CoA + AMP + diphosphate [RHEA:20956]
